One subsystem of EMBL GEMs Acinetobacter gyllenbergii NIPH 230, a genome-scale metabolic model of Acinetobacter gyllenbergii NIPH 230: 69 reactions and 57 genes.
The model file names no subsystems; reactions are grouped by the subsystem or pathway that their identifiers have in BiGG, VMH, KEGG or MetaCyc, so a group may be only a fragment of its pathway.

1. 2 Phosphoglycolate transport inout via proton symport
   H+ [extracellular space] + 2-Phosphoglycolate [extracellular space] ⇌ 2-Phosphoglycolate [cytosol] + H+ [cytosol]

2. 4-hydroxy-L-threonine transport
   4-Hydroxy-L-threonine [extracellular space] ⇌ 4-Hydroxy-L-threonine [periplasm]
   Genes: WP_023269855.1

3. Adenosine transport in via proton symport
   Adenosine [extracellular space] + H+ [extracellular space] → Adenosine [cytosol] + H+ [cytosol]
   Genes: WP_016540547.1

4. Agmatine/putrescine antiporter (periplasm)
   Putrescine [cytosol] + Agmatine [periplasm] ⇌ Agmatine [cytosol] + Putrescine [periplasm]
   Genes: WP_016542664.1 or WP_023269917.1

5. L-arabinose transport via proton symport
   L-Arabinose [extracellular space] + H+ [extracellular space] ⇌ L-Arabinose [cytosol] + H+ [cytosol]
   Genes: WP_023270858.1

6. Beta Alanine transport in via proton symport
   Beta-Alanine [extracellular space] + H+ [extracellular space] → Beta-Alanine [cytosol] + H+ [cytosol]
   Genes: WP_016542549.1

7. R R  butanediol transport
   R R 2 3 Butanediol [cytosol] ⇌ R R 2 3 Butanediol [extracellular space]

8. Butanesulfonate transport via ABC system
   ATP [cytosol] + H2O [cytosol] + Butanesulfonate [extracellular space] → ADP [cytosol] + H+ [cytosol] + Phosphate [cytosol] + Butanesulfonate [cytosol]
   Genes: WP_016542159.1 and WP_023269520.1 and WP_023269525.1

9. Cadminum transport out via antiport
   Cadmium [cytosol] + H+ [extracellular space] + Potassium [extracellular space] → H+ [cytosol] + Potassium [cytosol] + Cadmium [extracellular space]
   Genes: WP_023187984.1

10. Citrate transport in via Mn complex
   Citrate [extracellular space] + H+ [extracellular space] + Mn2+ [extracellular space] → Citrate [cytosol] + H+ [cytosol] + Mn2+ [cytosol]

11. L-carnitine transport via ABC system
   ATP [cytosol] + H2O [cytosol] + L-Carnitine [extracellular space] → ADP [cytosol] + L-Carnitine [cytosol] + H+ [cytosol] + Phosphate [cytosol]

12. Chromate transport out via proton antiport
   H+ [extracellular space] + Chromate [cytosol] → H+ [cytosol] + Chromate [extracellular space]
   Genes: WP_023270365.1

13. Cytosine transport in via proton symport
   Cytosine [extracellular space] + H+ [extracellular space] → Cytosine [cytosol] + H+ [cytosol]
   Genes: WP_016540547.1

14. Copper export via ATPase, EC 3.6.3.4
   ATP [cytosol] + Cu2+ [cytosol] + H2O [cytosol] → ADP [cytosol] + H+ [cytosol] + Phosphate [cytosol] + Cu2+ [extracellular space]
   Genes: WP_016540067.1

15. L cystine transport via ABC system
   ATP [cytosol] + H2O [cytosol] + L-Cystathionine [extracellular space] → ADP [cytosol] + L-Cystathionine [cytosol] + H+ [cytosol] + Phosphate [cytosol]

16. Diacetyl transport out via proton antiport
   H+ [extracellular space] + Diacetyl [cytosol] → H+ [cytosol] + Diacetyl [extracellular space]

17. D-alanine transport via proton symport
   D-Alanine [extracellular space] + H+ [extracellular space] ⇌ D-Alanine [cytosol] + H+ [cytosol]
   Genes: WP_016541438.1 or WP_016542539.1 or WP_023270354.1

18. D-serine transport via proton symport
   H+ [extracellular space] + D-Serine [extracellular space] ⇌ H+ [cytosol] + D-Serine [cytosol]
   Genes: WP_016542539.1

19. Ethanolamine transport inout via proton symport
   Ethanolamine [extracellular space] + H+ [extracellular space] → Ethanolamine [cytosol] + H+ [cytosol]
   Genes: WP_023270236.1

20. Ethanesulfonate transport via ABC system
   ATP [cytosol] + H2O [cytosol] + Ethanesulfonate [extracellular space] → ADP [cytosol] + H+ [cytosol] + Phosphate [cytosol] + Ethanesulfonate [cytosol]
   Genes: WP_016542159.1 and WP_023269520.1 and WP_023269525.1

21. Iron (II) transport via ABC system
   ATP [cytosol] + H2O [cytosol] + Fe2+ [extracellular space] → ADP [cytosol] + Fe2+ [cytosol] + H+ [cytosol] + Phosphate [cytosol]
   Genes: WP_023270939.1

22. Ferric iron uptake, plasma membrane
   Fe3+ [extracellular space] → Fe3+ [cytosol]
   Genes: WP_023270753.1

23. Iron  III  dicitrate transport via ABC system
   ATP [cytosol] + H2O [cytosol] + 2 Citrate [extracellular space] + Fe3+ [extracellular space] → ADP [cytosol] + 2 Citrate [cytosol] + Fe3+ [cytosol] + H+ [cytosol] + Phosphate [cytosol]
   Genes: WP_023269638.1

24. Fumarate reversible transport via symport
   Fumarate [extracellular space] + H+ [extracellular space] ⇌ Fumarate [cytosol] + H+ [cytosol]
   Genes: WP_023269546.1

25. D-galacturonate transport via proton symport, reversible
   D-Galacturonate [extracellular space] + H+ [extracellular space] ⇌ D-Galacturonate [cytosol] + H+ [cytosol]
   Genes: WP_023270507.1

26. D-glucuronate transport via proton symport, reversible
   D-Glucuronate [extracellular space] + H+ [extracellular space] ⇌ D-Glucuronate [cytosol] + H+ [cytosol]
   Genes: WP_023270507.1

27. L-glutamine transport via ABC system, EC 3.6.3.21
   ATP [cytosol] + H2O [cytosol] + L-Glutamine [extracellular space] → ADP [cytosol] + L-Glutamine [cytosol] + H+ [cytosol] + Phosphate [cytosol]
   Genes: NG55_RS07755 and WP_016541005.1 and WP_016660654.1 and WP_016660655.1

28. L glutamate transport via proton symport  reversible
   L-Glutamate [extracellular space] + H+ [extracellular space] ⇌ L-Glutamate [cytosol] + H+ [cytosol]
   Genes: gltS or WP_023271264.1

29. Na+/glutamate symport
   L-Glutamate [extracellular space] + Sodium [extracellular space] → L-Glutamate [cytosol] + Sodium [cytosol]
   Genes: gltS or NG55_RS08850

30. Glycine betaine transport via proton symport, reversible
   Glycine betaine [extracellular space] + H+ [extracellular space] ⇌ Glycine betaine [cytosol] + H+ [cytosol]
   Genes: WP_016542893.1 or WP_023270984.1

31. Hexadecanoate transport via proton symport
   H+ [periplasm] + Hexadecanoate (n-C16:0) [periplasm] → H+ [cytosol] + Hexadecanoate (n-C16:0) [cytosol]
   Genes: WP_016543168.1 or WP_023271043.1

32. Hexanesulfonate transport via ABC system
   ATP [cytosol] + H2O [cytosol] + Hexanesulfonate [extracellular space] → ADP [cytosol] + H+ [cytosol] + Phosphate [cytosol] + Hexanesulfonate [cytosol]
   Genes: WP_016542159.1 and WP_023269520.1 and WP_023269525.1

33. L histidine reversible transport via proton symport
   H+ [extracellular space] + L-Histidine [extracellular space] ⇌ H+ [cytosol] + L-Histidine [cytosol]
   Genes: WP_016541792.1 or NG55_RS10445 or WP_023269917.1

34. L isoleucine reversible transport via proton symport
   H+ [extracellular space] + L-Isoleucine [extracellular space] ⇌ H+ [cytosol] + L-Isoleucine [cytosol]
   Genes: WP_023269610.1

35. Inosine transport in via proton symport
   H+ [extracellular space] + Inosine [extracellular space] → H+ [cytosol] + Inosine [cytosol]
   Genes: WP_016540547.1

36. Inositol transport in via proton symport
   H+ [extracellular space] + Myo-Inositol [extracellular space] ⇌ H+ [cytosol] + Myo-Inositol [cytosol]
   Genes: WP_023270858.1

37. Isethionate transport via ABC system
   ATP [cytosol] + H2O [cytosol] + Isethionate [extracellular space] → ADP [cytosol] + H+ [cytosol] + Phosphate [cytosol] + Isethionate [cytosol]
   Genes: WP_016542159.1 and WP_023269520.1 and WP_023269525.1

38. Potassium transport via uniport (facilitated diffusion)
   Potassium [extracellular space] → Potassium [cytosol]
   Genes: WP_004806485.1

39. L leucine reversible transport via proton symport
   H+ [extracellular space] + L-Leucine [extracellular space] ⇌ H+ [cytosol] + L-Leucine [cytosol]
   Genes: WP_023269610.1

40. L-leucine transport in via sodium symport
   L-Leucine [periplasm] + Sodium [periplasm] ⇌ L-Leucine [cytosol] + Sodium [cytosol]
   Genes: WP_023269610.1

41. L lysine transport out via proton antiport reversible
   L-Lysine [cytosol] + H+ [extracellular space] → H+ [cytosol] + L-Lysine [extracellular space]
   Genes: WP_023270288.1

42. L malate reversible transport via proton symport
   H+ [extracellular space] + L-Malate [extracellular space] ⇌ H+ [cytosol] + L-Malate [cytosol]
   Genes: WP_023269546.1

43. L-methionine transport via ABC system
   ATP [cytosol] + H2O [cytosol] + L-Methionine [extracellular space] → ADP [cytosol] + H+ [cytosol] + L-Methionine [cytosol] + Phosphate [cytosol]
   Genes: (NG55_RS06655 and NG55_RS03745 and WP_016543286.1) or (NG55_RS06655 and NG55_RS03745 and WP_023270287.1)

44. L methionine S oxide transport via ABC system
   ATP [cytosol] + H2O [cytosol] + L Methionine S oxide [extracellular space] → ADP [cytosol] + H+ [cytosol] + Phosphate [cytosol] + L Methionine S oxide [cytosol]
   Genes: NG55_RS06655 and NG55_RS03745 and WP_023270287.1

45. Magnesium transport in/out via permease (no H+)
   Magnesium [extracellular space] → Magnesium [cytosol]
   Genes: WP_023270892.1

46. Methanesulfonate transport via ABC system
   ATP [cytosol] + H2O [cytosol] + Methanesulfonate [extracellular space] → ADP [cytosol] + H+ [cytosol] + Methanesulfonate [cytosol] + Phosphate [cytosol]
   Genes: WP_016542159.1 and WP_023269520.1 and WP_023269525.1

47. Sodium proton antiporter (H:NA is 2)
   Sodium [cytosol] + 2 H+ [extracellular space] → 2 H+ [cytosol] + Sodium [extracellular space]
   Genes: WP_023270927.1

48. Nickel transport via ABC system, EC 3.6.3.24
   ATP [cytosol] + H2O [cytosol] + Nickel [extracellular space] → ADP [cytosol] + H+ [cytosol] + Nickel [cytosol] + Phosphate [cytosol]

49. Nitrite transport in via proton symport, reversible
   H+ [extracellular space] + Nitrite [extracellular space] ⇌ H+ [cytosol] + Nitrite [cytosol]

50. Nitrate transport in via proton symport
   Nitrate [cytosol] + H+ [extracellular space] → H+ [cytosol] + Nitrate [extracellular space]

51. Octadecanoate transport via proton symport
   H+ [periplasm] + Octadecanoate (n-C18:0) [periplasm] → H+ [cytosol] + Octadecanoate (n-C18:0) [cytosol]
   Genes: WP_023270765.1

52. Octadecenoate transport via proton symport
   H+ [periplasm] + Octadecenoate (n-C18:1) [periplasm] → H+ [cytosol] + Octadecenoate (n-C18:1) [cytosol]
   Genes: WP_023270765.1

53. L phenylalanine reversible transport via proton symport
   H+ [extracellular space] + L-Phenylalanine [extracellular space] ⇌ H+ [cytosol] + L-Phenylalanine [cytosol]
   Genes: WP_023269917.1

54. Phosphate transport via ABC system, EC 3.6.3.27
   ATP [cytosol] + H2O [cytosol] + Phosphate [extracellular space] → ADP [cytosol] + H+ [cytosol] + 2 Phosphate [cytosol]
   Genes: WP_023271503.1 or (WP_004652129.1 and WP_016541299.1 and WP_016541300.1 and WP_023271503.1)

55. SKMt2
   H+ [extracellular space] + Shikimate [extracellular space] ⇌ H+ [cytosol] + Shikimate [cytosol]
   Genes: WP_023271382.1

56. Sulfate transport in via proton symport
   H+ [extracellular space] + Sulfate [extracellular space] → H+ [cytosol] + Sulfate [cytosol]
   Genes: NG55_RS06245 or WP_023271177.1

57. Sulfur diffusion
   Sulfur [extracellular space] ⇌ Sulfur [cytosol]
   Genes: none (spontaneous)

58. Sulfoacetate transport via ABC system
   ATP [cytosol] + H2O [cytosol] + Sulfoacetate [extracellular space] → ADP [cytosol] + H+ [cytosol] + Phosphate [cytosol] + Sulfoacetate [cytosol]
   Genes: WP_016542159.1 and WP_023269520.1 and WP_023269525.1

59. Sulfate transport via ABC system, EC 3.6.3.25
   ATP [cytosol] + H2O [cytosol] + Sulfate [extracellular space] → ADP [cytosol] + H+ [cytosol] + Phosphate [cytosol] + Sulfate [cytosol]
   Genes: NG55_RS06245

60. Taurine transport via ABC system, EC 3.6.3.36
   ATP [cytosol] + H2O [cytosol] + Taurine [extracellular space] → ADP [cytosol] + H+ [cytosol] + Phosphate [cytosol] + Taurine [cytosol]
   Genes: (WP_004661032.1 and WP_016541757.1 and WP_016541758.1) or (WP_016542159.1 and WP_023269520.1 and WP_023269525.1)

61. Thymine transport inout via proton symport
   H+ [extracellular space] + Thymine [extracellular space] ⇌ H+ [cytosol] + Thymine [cytosol]

62. L tryptophan reversible transport via proton symport
   H+ [extracellular space] + L-Tryptophan [extracellular space] ⇌ H+ [cytosol] + L-Tryptophan [cytosol]
   Genes: WP_023269917.1

63. Thiosulfate transport via ABC system, EC 3.6.3.25
   ATP [cytosol] + H2O [cytosol] + Thiosulfate [extracellular space] → ADP [cytosol] + H+ [cytosol] + Phosphate [cytosol] + Thiosulfate [cytosol]
   Genes: NG55_RS06245

64. L tyrosine reversible transport via proton symport
   H+ [extracellular space] + L-Tyrosine [extracellular space] ⇌ H+ [cytosol] + L-Tyrosine [cytosol]
   Genes: WP_023269917.1

65. Uracil transport in via proton symport
   H+ [extracellular space] + Uracil [extracellular space] → H+ [cytosol] + Uracil [cytosol]
   Genes: NG55_RS09185

66. Urate permease
   H+ [extracellular space] + Urate [extracellular space] ⇌ H+ [cytosol] + Urate [cytosol]
   Genes: WP_023270425.1

67. L valine reversible transport via proton symport
   H+ [extracellular space] + L-Valine [extracellular space] ⇌ H+ [cytosol] + L-Valine [cytosol]
   Genes: WP_023269610.1

68. Xanthine transport in via proton symport
   H+ [extracellular space] + Xanthine [extracellular space] → H+ [cytosol] + Xanthine [cytosol]
   Genes: NG55_RS16160 or WP_023270425.1

69. Zinc transport out via antiport
   Zinc [cytosol] + H+ [extracellular space] + Potassium [extracellular space] → H+ [cytosol] + Potassium [cytosol] + Zinc [extracellular space]
   Genes: WP_023187984.1

Subsystem: Transport